Organism: Pontivivens marinum. Proteins placed by automatic annotation (unreviewed entries).

Sub-pathway: D-ribose 5-phosphate from D-ribulose 5-phosphate (non-oxidative stage)
Step 1 of 1: ribose-5-phosphate isomerase (EC 5.3.1.6). Genes: rpiA (SAMN06273572_10770, A0A2C9CX88)
  aldehydo-D-ribose 5-phosphate = D-ribulose 5-phosphate [RHEA:14657]

Sub-pathway: D-glyceraldehyde 3-phosphate and beta-D-fructose 6-phosphate from D-ribose 5-phosphate and D-xylulose 5-phosphate (non-oxidative stage)
Step 2 of 3: transaldolase (EC 2.2.1.2). Genes: tal (SAMN06273572_101538, A0A2C9CNC0)
  D-sedoheptulose 7-phosphate + D-glyceraldehyde 3-phosphate = D-erythrose 4-phosphate + beta-D-fructose 6-phosphate [RHEA:17053]

Sub-pathway: D-ribulose 5-phosphate from D-glucose 6-phosphate (oxidative stage)
Step 1 of 3: glucose-6-phosphate dehydrogenase (NADP(+)) (EC 1.1.1.49); glucose-6-phosphate dehydrogenase [NAD(P)(+)] (EC 1.1.1.363). Genes: zwf (SAMN06273572_101579, A0A2C9CMI1)
  D-glucose 6-phosphate + NADP(+) = 6-phospho-D-glucono-1,5-lactone + NADPH + H(+) [RHEA:15841]
Step 2 of 3: 6-phosphogluconolactonase (EC 3.1.1.31). Genes: pgl (SAMN06273572_101578, A0A2C9CNF6)
  6-phospho-D-glucono-1,5-lactone + H2O = 6-phospho-D-gluconate + H(+) [RHEA:12556]

Pathway: pentose phosphate pathway (carbohydrate degradation) in Pontivivens marinum.
